Nucleotide sugar metabolism in Aeromonas bestiarum
Subsystem of Aeromonas_bestiarum_S25_bc25_testmultiplegenomes (TheMEMOLab/SalmonMicrobialGenomeAtlas_SMGA), a genome-scale metabolic model of Aeromonas bestiarum. It holds 3 reactions and 7 genes.

reaction | equation | compartment | EC | gene rule | PMID
G1PTT: Glucose-1-Phosphate Thymidylyltransferase | dTTP + D-Glucose 1-phosphate + H+ → dTDP-glucose(2-) + Diphosphate | cytosol | 2.7.7.24 | Aeromonas_bestiarum_S25_bc25__testmultiplegenomes.RAST.CDS.3245 or Aeromonas_bestiarum_S25_bc25__testmultiplegenomes.RAST.CDS.3244 or Aeromonas_bestiarum_S25_bc25__testmultiplegenomes.RAST.CDS.3246 or Aeromonas_bestiarum_S25_bc25__testmultiplegenomes.RAST.CDS.3267 | -
TDPGDH: DTDPglucose 4, 6-Dehydratase | dTDP-glucose(2-) → dTDP-4-dehydro-6-deoxy-alpha-D-glucose(2-) + H2O | cytosol | 4.2.1.46 | Aeromonas_bestiarum_S25_bc25__testmultiplegenomes.RAST.CDS.3248 or Aeromonas_bestiarum_S25_bc25__testmultiplegenomes.RAST.CDS.3268 | -
OGLUAT: UDP-4-amino-4-deoxy-L-arabinose--oxoglutarate aminotransferase | L-glutamate + UDP-4-ketopentose ⇌ 2-Oxoglutarate + UDP-4-amino-4-deoxy-L-arabinose | cytosol | - | Aeromonas_bestiarum_S25_bc25__testmultiplegenomes.RAST.CDS.1150 | -